Organism: Carpinus fangiana
Source: MapMan bin assignment (PLAZA 5.0)

Genes assigned to this bin (2):
- Cfa017365
- Cfa011518

MapMan bin: Lipid metabolism > lipid trafficking > endoplasmic reticulum-plasma membrane lipid transfer > lipid transfer protein (ORP3a)
Identifier: 5.8.1.1
Parent bin: Lipid metabolism > lipid trafficking > endoplasmic reticulum-plasma membrane lipid transfer
